Pathway: alpha-Linolenic acid metabolism - Neisseria chenwenguii
KEGG pathway nei00592
Organism: Neisseria chenwenguii (Prokaryotes > Bacteria > Betaproteobacteria > Neisseria)
Genes are placed on KEGG's reference pathway by orthology. The organism may not use every step.
Class: Metabolism > Lipid metabolism

[Reactions]
* Phosphatidylcholine => (9Z,12Z,15Z)-Octadecatrienoic acid. Phosphatidylcholine + H2O <=> 1-Acyl-sn-glycero-3-phosphocholine + (9Z,12Z,15Z)-Octadecatrienoic acid (R07859, EC 3.1.1.4). Catalysed by phospholipase A1/A2: BG910_09135.
* Phosphatidylcholine => (9Z,12Z,15Z)-Octadecatrienoic acid. Phosphatidylcholine + H2O <=> 2-Acyl-sn-glycero-3-phosphocholine + (9Z,12Z,15Z)-Octadecatrienoic acid (R07860, EC 3.1.1.32). Catalysed by phospholipase A1/A2: BG910_09135.
